Organism: Mucinivorans hirudinis. Proteins placed by automatic annotation (unreviewed entries).

Sub-pathway: 1-deoxy-D-xylulose 5-phosphate from D-glyceraldehyde 3-phosphate and pyruvate
Step 1 of 1: 1-deoxy-D-xylulose-5-phosphate synthase (EC 2.2.1.7). Genes: dxs (BN938_1897, A0A060R8Y3)
  D-glyceraldehyde 3-phosphate + pyruvate + H(+) = 1-deoxy-D-xylulose 5-phosphate + CO2 [RHEA:12605]

Pathway: 1-deoxy-D-xylulose 5-phosphate biosynthesis (metabolic intermediate biosynthesis) in Mucinivorans hirudinis.
